Organism: Homo sapiens
Evidence: text mining, prediction, high-throughput screens or automatic expansion of pathway diagrams; not curated as such by hand

Text-mined or predicted regulation:
- Transcription factors without a cited paper, each regulates transcription of [this gene product]: E2F4, EGR1, ETS1, FOXA1, TFAP2C [PAZAR, DoRothEA confidence D]; NRF1 [ENCODE-proximal]

Target: POLR2I
Identifier: P36954
Protein name: DNA-directed RNA polymerase II subunit RPB9